N-acetylmuramate degradation in Streptomyces uncialis

Class: Amino-sugar metabolism. Proteins placed by automatic annotation (unreviewed entries).

Member: N-acetylmuramic acid 6-phosphate etherase (EC 4.2.1.126). Genes: murQ (AB852_03535, A0A1Q4VDN6)
  N-acetyl-D-muramate 6-phosphate + H2O = N-acetyl-D-glucosamine 6-phosphate + (R)-lactate [RHEA:26410]
